Organism: Subdoligranulum variabile DSM 15176. Proteins placed by automatic annotation (unreviewed entries).

Sub-pathway: D-glyceraldehyde 3-phosphate and acetaldehyde from 2-deoxy-alpha-D-ribose 1-phosphate
Step 2 of 2: deoxyribose-phosphate aldolase (EC 4.1.2.4). Genes: deoC (SUBVAR_06185, D1PP71)
  2-deoxy-D-ribose 5-phosphate = D-glyceraldehyde 3-phosphate + acetaldehyde [RHEA:12821]

Pathway: 2-deoxy-D-ribose 1-phosphate degradation (carbohydrate degradation) in Subdoligranulum variabile DSM 15176.
